# orange1.1g002317m.g targets (part 1 of 2)

Organism: Citrus sinensis
Source: PlantRegMap
Method: promoter scan with the factor's binding motif, no further support

Genes with the motif in their promoter (1919):
orange1.1g040510m.g, orange1.1g045660m.g, orange1.1g026977m.g, orange1.1g027565m.g, orange1.1g012309m.g, orange1.1g042256m.g, orange1.1g005474m.g, orange1.1g034134m.g, orange1.1g048572m.g, orange1.1g015269m.g, orange1.1g017773m.g, orange1.1g048549m.g, orange1.1g047876m.g, orange1.1g043574m.g, orange1.1g046037m.g, orange1.1g026603m.g, orange1.1g026069m.g, orange1.1g042634m.g, orange1.1g004369m.g, orange1.1g008185m.g, orange1.1g046999m.g, orange1.1g027468m.g, orange1.1g042191m.g, orange1.1g026379m.g, orange1.1g046046m.g,
orange1.1g042018m.g, orange1.1g035053m.g, orange1.1g047722m.g, orange1.1g035656m.g, orange1.1g013434m.g, orange1.1g030173m.g, orange1.1g038750m.g, orange1.1g018222m.g, orange1.1g009653m.g, orange1.1g024603m.g, orange1.1g041244m.g, orange1.1g046280m.g, orange1.1g048100m.g, orange1.1g016237m.g, orange1.1g020748m.g, orange1.1g002608m.g, orange1.1g045901m.g, orange1.1g008451m.g, orange1.1g011306m.g, orange1.1g034546m.g, orange1.1g000815m.g, orange1.1g025571m.g, orange1.1g023475m.g, orange1.1g017709m.g, orange1.1g023040m.g,
orange1.1g041643m.g, orange1.1g030658m.g, orange1.1g012084m.g, orange1.1g033414m.g, orange1.1g022587m.g, orange1.1g044017m.g, orange1.1g048652m.g, orange1.1g041242m.g, orange1.1g042311m.g, orange1.1g048355m.g, orange1.1g046727m.g, orange1.1g038013m.g, orange1.1g005621m.g, orange1.1g031686m.g, orange1.1g029387m.g, orange1.1g037937m.g, orange1.1g006762m.g, orange1.1g036869m.g, orange1.1g003071m.g, orange1.1g010693m.g, orange1.1g048800m.g, orange1.1g042287m.g, orange1.1g003954m.g, orange1.1g048617m.g, orange1.1g010684m.g,
orange1.1g013697m.g, orange1.1g021302m.g, orange1.1g048650m.g, orange1.1g036096m.g, orange1.1g008879m.g, orange1.1g018844m.g, orange1.1g040710m.g, orange1.1g012091m.g, orange1.1g014395m.g, orange1.1g046952m.g, orange1.1g046372m.g, orange1.1g045847m.g, orange1.1g020270m.g, orange1.1g044527m.g, orange1.1g019318m.g, orange1.1g009148m.g, orange1.1g001878m.g, orange1.1g016729m.g, orange1.1g008286m.g, orange1.1g029717m.g, orange1.1g045156m.g, orange1.1g016737m.g, orange1.1g043765m.g, orange1.1g033155m.g, orange1.1g005880m.g,
orange1.1g038133m.g, orange1.1g009571m.g, orange1.1g047617m.g, orange1.1g016074m.g, orange1.1g007605m.g, orange1.1g014904m.g, orange1.1g043330m.g, orange1.1g039827m.g, orange1.1g021425m.g, orange1.1g035806m.g, orange1.1g017591m.g, orange1.1g018977m.g, orange1.1g026311m.g, orange1.1g040919m.g, orange1.1g019165m.g, orange1.1g018089m.g, orange1.1g027990m.g, orange1.1g036603m.g, orange1.1g002615m.g, orange1.1g044317m.g, orange1.1g045542m.g, orange1.1g048027m.g, orange1.1g039265m.g, orange1.1g040037m.g, orange1.1g018208m.g,
orange1.1g047421m.g, orange1.1g038633m.g, orange1.1g025213m.g, orange1.1g028477m.g, orange1.1g026444m.g, orange1.1g014753m.g, orange1.1g028724m.g, orange1.1g036108m.g, orange1.1g045159m.g, orange1.1g019747m.g, orange1.1g006585m.g, orange1.1g046518m.g, orange1.1g036224m.g, orange1.1g048087m.g, orange1.1g016106m.g, orange1.1g031407m.g, orange1.1g035353m.g, orange1.1g041001m.g, orange1.1g004540m.g, orange1.1g012318m.g, orange1.1g037512m.g, orange1.1g040393m.g, orange1.1g011431m.g, orange1.1g040852m.g, orange1.1g045000m.g,
orange1.1g033944m.g, orange1.1g032503m.g, orange1.1g000629m.g, orange1.1g037381m.g, orange1.1g048035m.g, orange1.1g024457m.g, orange1.1g003870m.g, orange1.1g038581m.g, orange1.1g045724m.g, orange1.1g038047m.g, orange1.1g023137m.g, orange1.1g005809m.g, orange1.1g013539m.g, orange1.1g042649m.g, orange1.1g015862m.g, orange1.1g036160m.g, orange1.1g047695m.g, orange1.1g040226m.g, orange1.1g010981m.g, orange1.1g019307m.g, orange1.1g040896m.g, orange1.1g039429m.g, orange1.1g018782m.g, orange1.1g039100m.g, orange1.1g029751m.g,
orange1.1g000467m.g, orange1.1g036087m.g, orange1.1g039621m.g, orange1.1g039682m.g, orange1.1g039555m.g, orange1.1g010219m.g, orange1.1g026718m.g, orange1.1g043024m.g, orange1.1g037464m.g, orange1.1g007149m.g, orange1.1g048371m.g, orange1.1g025998m.g, orange1.1g020326m.g, orange1.1g031070m.g, orange1.1g025197m.g, orange1.1g013446m.g, orange1.1g004088m.g, orange1.1g032761m.g, orange1.1g016955m.g, orange1.1g003250m.g, orange1.1g035969m.g, orange1.1g011355m.g, orange1.1g046653m.g, orange1.1g040851m.g, orange1.1g035435m.g,
orange1.1g001071m.g, orange1.1g014103m.g, orange1.1g027488m.g, orange1.1g044924m.g, orange1.1g013402m.g, orange1.1g017725m.g, orange1.1g023215m.g, orange1.1g012458m.g, orange1.1g041786m.g, orange1.1g046254m.g, orange1.1g044106m.g, orange1.1g037437m.g, orange1.1g009781m.g, orange1.1g044433m.g, orange1.1g040758m.g, orange1.1g047897m.g, orange1.1g032784m.g, orange1.1g045257m.g, orange1.1g039696m.g, orange1.1g036522m.g, orange1.1g036248m.g, orange1.1g039070m.g, orange1.1g018495m.g, orange1.1g042522m.g, orange1.1g039773m.g,
orange1.1g005928m.g, orange1.1g019258m.g, orange1.1g007293m.g, orange1.1g043984m.g, orange1.1g033729m.g, orange1.1g047608m.g, orange1.1g039024m.g, orange1.1g031931m.g, orange1.1g022657m.g, orange1.1g021632m.g, orange1.1g029411m.g, orange1.1g041393m.g, orange1.1g041765m.g, orange1.1g035520m.g, orange1.1g008416m.g, orange1.1g023233m.g, orange1.1g035209m.g, orange1.1g012349m.g, orange1.1g008155m.g, orange1.1g029417m.g, orange1.1g041178m.g, orange1.1g011390m.g, orange1.1g011614m.g, orange1.1g047108m.g, orange1.1g000739m.g,
orange1.1g008805m.g, orange1.1g041580m.g, orange1.1g037472m.g, orange1.1g043446m.g, orange1.1g008799m.g, orange1.1g043175m.g, orange1.1g029135m.g, orange1.1g013640m.g, orange1.1g030408m.g, orange1.1g036023m.g, orange1.1g030652m.g, orange1.1g027336m.g, orange1.1g007894m.g, orange1.1g034020m.g, orange1.1g031189m.g, orange1.1g041839m.g, orange1.1g047960m.g, orange1.1g001310m.g, orange1.1g045229m.g, orange1.1g041505m.g, orange1.1g005545m.g, orange1.1g038778m.g, orange1.1g039406m.g, orange1.1g029168m.g, orange1.1g011644m.g,
orange1.1g017385m.g, orange1.1g037943m.g, orange1.1g000024m.g, orange1.1g048291m.g, orange1.1g042643m.g, orange1.1g036737m.g, orange1.1g043471m.g, orange1.1g042483m.g, orange1.1g038994m.g, orange1.1g001001m.g, orange1.1g041450m.g, orange1.1g039580m.g, orange1.1g032822m.g, orange1.1g038254m.g, orange1.1g048747m.g, orange1.1g033292m.g, orange1.1g034933m.g, orange1.1g019411m.g, orange1.1g023656m.g, orange1.1g020974m.g, orange1.1g040726m.g, orange1.1g041345m.g, orange1.1g019393m.g, orange1.1g011935m.g, orange1.1g040803m.g,
orange1.1g003295m.g, orange1.1g041507m.g, orange1.1g047123m.g, orange1.1g004249m.g, orange1.1g004012m.g, orange1.1g048757m.g, orange1.1g035726m.g, orange1.1g009394m.g, orange1.1g006217m.g, orange1.1g044109m.g, orange1.1g011440m.g, orange1.1g043311m.g, orange1.1g005981m.g, orange1.1g004230m.g, orange1.1g039514m.g, orange1.1g015268m.g, orange1.1g006290m.g, orange1.1g043680m.g, orange1.1g043100m.g, orange1.1g037392m.g, orange1.1g035948m.g, orange1.1g035657m.g, orange1.1g003778m.g, orange1.1g003357m.g, orange1.1g025926m.g,
orange1.1g048615m.g, orange1.1g027945m.g, orange1.1g043161m.g, orange1.1g045988m.g, orange1.1g037119m.g, orange1.1g034123m.g, orange1.1g037674m.g, orange1.1g042217m.g, orange1.1g046869m.g, orange1.1g008102m.g, orange1.1g045517m.g, orange1.1g028445m.g, orange1.1g047107m.g, orange1.1g032389m.g, orange1.1g046057m.g, orange1.1g046197m.g, orange1.1g043712m.g, orange1.1g038187m.g, orange1.1g031101m.g, orange1.1g017413m.g, orange1.1g042316m.g, orange1.1g003819m.g, orange1.1g032188m.g, orange1.1g042979m.g, orange1.1g023409m.g,
orange1.1g045144m.g, orange1.1g001185m.g, orange1.1g044778m.g, orange1.1g039175m.g, orange1.1g038726m.g, orange1.1g035781m.g, orange1.1g010927m.g, orange1.1g022833m.g, orange1.1g015739m.g, orange1.1g037749m.g, orange1.1g046142m.g, orange1.1g014412m.g, orange1.1g030625m.g, orange1.1g013803m.g, orange1.1g027722m.g, orange1.1g014360m.g, orange1.1g042570m.g, orange1.1g003630m.g, orange1.1g043102m.g, orange1.1g029869m.g, orange1.1g038558m.g, orange1.1g016393m.g, orange1.1g005033m.g, orange1.1g012969m.g, orange1.1g039755m.g,
orange1.1g038601m.g, orange1.1g040074m.g, orange1.1g034454m.g, orange1.1g014823m.g, orange1.1g048385m.g, orange1.1g021432m.g, orange1.1g005122m.g, orange1.1g002846m.g, orange1.1g042758m.g, orange1.1g042646m.g, orange1.1g000376m.g, orange1.1g045472m.g, orange1.1g048074m.g, orange1.1g046166m.g, orange1.1g019384m.g, orange1.1g008405m.g, orange1.1g044780m.g, orange1.1g027354m.g, orange1.1g029708m.g, orange1.1g019049m.g, orange1.1g026416m.g, orange1.1g040655m.g, orange1.1g048474m.g, orange1.1g041209m.g, orange1.1g025252m.g,
orange1.1g034748m.g, orange1.1g030971m.g, orange1.1g029759m.g, orange1.1g036227m.g, orange1.1g001613m.g, orange1.1g021234m.g, orange1.1g046547m.g, orange1.1g044203m.g, orange1.1g041139m.g, orange1.1g036940m.g, orange1.1g023068m.g, orange1.1g001962m.g, orange1.1g048725m.g, orange1.1g040750m.g, orange1.1g025242m.g, orange1.1g029344m.g, orange1.1g005574m.g, orange1.1g031036m.g, orange1.1g038161m.g, orange1.1g021164m.g, orange1.1g035027m.g, orange1.1g006966m.g, orange1.1g040175m.g, orange1.1g030095m.g, orange1.1g036101m.g,
orange1.1g043418m.g, orange1.1g036374m.g, orange1.1g042399m.g, orange1.1g010403m.g, orange1.1g045362m.g, orange1.1g019129m.g, orange1.1g045898m.g, orange1.1g022586m.g, orange1.1g048347m.g, orange1.1g045656m.g, orange1.1g018270m.g, orange1.1g035099m.g, orange1.1g012205m.g, orange1.1g045975m.g, orange1.1g025324m.g, orange1.1g036793m.g, orange1.1g019608m.g, orange1.1g016679m.g, orange1.1g033342m.g, orange1.1g031040m.g, orange1.1g029222m.g, orange1.1g021730m.g, orange1.1g044754m.g, orange1.1g027896m.g, orange1.1g047546m.g,
orange1.1g003951m.g, orange1.1g033408m.g, orange1.1g039226m.g, orange1.1g035595m.g, orange1.1g041685m.g, orange1.1g012984m.g, orange1.1g041655m.g, orange1.1g041935m.g, orange1.1g044111m.g, orange1.1g041043m.g, orange1.1g039825m.g, orange1.1g037682m.g, orange1.1g033209m.g, orange1.1g048140m.g, orange1.1g039892m.g, orange1.1g029496m.g, orange1.1g046931m.g, orange1.1g008047m.g, orange1.1g012327m.g, orange1.1g009671m.g, orange1.1g008715m.g, orange1.1g039550m.g, orange1.1g039814m.g, orange1.1g038643m.g, orange1.1g001265m.g,
orange1.1g043422m.g, orange1.1g012846m.g, orange1.1g001093m.g, orange1.1g048613m.g, orange1.1g004500m.g, orange1.1g021056m.g, orange1.1g037238m.g, orange1.1g014896m.g, orange1.1g004824m.g, orange1.1g013043m.g, orange1.1g046655m.g, orange1.1g036418m.g, orange1.1g003836m.g, orange1.1g034802m.g, orange1.1g046746m.g, orange1.1g032153m.g, orange1.1g034360m.g, orange1.1g000107m.g, orange1.1g020071m.g, orange1.1g031482m.g, orange1.1g046562m.g, orange1.1g045180m.g, orange1.1g031759m.g, orange1.1g007139m.g, orange1.1g005243m.g,
orange1.1g015131m.g, orange1.1g048299m.g, orange1.1g042156m.g, orange1.1g011005m.g, orange1.1g044923m.g, orange1.1g032938m.g, orange1.1g041025m.g, orange1.1g041385m.g, orange1.1g001056m.g, orange1.1g048689m.g, orange1.1g008407m.g, orange1.1g017245m.g, orange1.1g046226m.g, orange1.1g040150m.g, orange1.1g000830m.g, orange1.1g038884m.g, orange1.1g044813m.g, orange1.1g032125m.g, orange1.1g020575m.g, orange1.1g029090m.g, orange1.1g009175m.g, orange1.1g023528m.g, orange1.1g026269m.g, orange1.1g036298m.g, orange1.1g047271m.g,
orange1.1g038295m.g, orange1.1g042912m.g, orange1.1g027535m.g, orange1.1g020219m.g, orange1.1g006054m.g, orange1.1g046302m.g, orange1.1g044800m.g, orange1.1g035108m.g, orange1.1g041957m.g, orange1.1g001574m.g, orange1.1g036709m.g, orange1.1g018689m.g, orange1.1g040408m.g, orange1.1g036211m.g, orange1.1g012484m.g, orange1.1g001799m.g, orange1.1g028617m.g, orange1.1g033257m.g, orange1.1g042026m.g, orange1.1g022424m.g, orange1.1g037531m.g, orange1.1g025333m.g, orange1.1g005470m.g, orange1.1g040930m.g, orange1.1g030136m.g,
orange1.1g003721m.g, orange1.1g042819m.g, orange1.1g047905m.g, orange1.1g045834m.g, orange1.1g006183m.g, orange1.1g045820m.g, orange1.1g047765m.g, orange1.1g029683m.g, orange1.1g033782m.g, orange1.1g016553m.g, orange1.1g037637m.g, orange1.1g028094m.g, orange1.1g043029m.g, orange1.1g003278m.g, orange1.1g015170m.g, orange1.1g016548m.g, orange1.1g002214m.g, orange1.1g030240m.g, orange1.1g045444m.g, orange1.1g042396m.g, orange1.1g041112m.g, orange1.1g007796m.g, orange1.1g046705m.g, orange1.1g008037m.g, orange1.1g042605m.g,
orange1.1g043671m.g, orange1.1g048112m.g, orange1.1g031371m.g, orange1.1g029051m.g, orange1.1g043555m.g, orange1.1g040832m.g, orange1.1g042033m.g, orange1.1g024610m.g, orange1.1g019720m.g, orange1.1g039875m.g, orange1.1g029841m.g, orange1.1g039710m.g, orange1.1g047061m.g, orange1.1g046091m.g, orange1.1g038600m.g, orange1.1g045329m.g, orange1.1g036841m.g, orange1.1g002712m.g, orange1.1g037508m.g, orange1.1g038056m.g, orange1.1g043578m.g, orange1.1g043074m.g, orange1.1g022152m.g, orange1.1g036195m.g, orange1.1g021036m.g,
orange1.1g036251m.g, orange1.1g024671m.g, orange1.1g021113m.g, orange1.1g019760m.g, orange1.1g000562m.g, orange1.1g019376m.g, orange1.1g023621m.g, orange1.1g040445m.g, orange1.1g032554m.g, orange1.1g028712m.g, orange1.1g042788m.g, orange1.1g030475m.g, orange1.1g031228m.g, orange1.1g011469m.g, orange1.1g038595m.g, orange1.1g015012m.g, orange1.1g013326m.g, orange1.1g034207m.g, orange1.1g036131m.g, orange1.1g004504m.g, orange1.1g044868m.g, orange1.1g008161m.g, orange1.1g008574m.g, orange1.1g007112m.g, orange1.1g003220m.g,
orange1.1g022335m.g, orange1.1g034583m.g, orange1.1g024261m.g, orange1.1g026365m.g, orange1.1g035597m.g, orange1.1g044337m.g, orange1.1g022464m.g, orange1.1g005927m.g, orange1.1g043480m.g, orange1.1g034301m.g, orange1.1g016836m.g, orange1.1g043565m.g, orange1.1g003345m.g, orange1.1g003821m.g, orange1.1g019433m.g, orange1.1g010556m.g, orange1.1g047748m.g, orange1.1g001872m.g, orange1.1g036843m.g, orange1.1g047223m.g, orange1.1g015638m.g, orange1.1g045618m.g, orange1.1g040952m.g, orange1.1g034160m.g, orange1.1g043911m.g,
orange1.1g047926m.g, orange1.1g000266m.g, orange1.1g045900m.g, orange1.1g045751m.g, orange1.1g029917m.g, orange1.1g024760m.g, orange1.1g042432m.g, orange1.1g010974m.g, orange1.1g021438m.g, orange1.1g046111m.g, orange1.1g037549m.g, orange1.1g036056m.g, orange1.1g009774m.g, orange1.1g039014m.g, orange1.1g009426m.g, orange1.1g017402m.g, orange1.1g021995m.g, orange1.1g038287m.g, orange1.1g044121m.g, orange1.1g048050m.g, orange1.1g036534m.g, orange1.1g039481m.g, orange1.1g014250m.g, orange1.1g019545m.g, orange1.1g032286m.g,
orange1.1g038730m.g, orange1.1g046765m.g, orange1.1g044348m.g, orange1.1g043944m.g, orange1.1g038229m.g, orange1.1g043953m.g, orange1.1g048684m.g, orange1.1g016325m.g, orange1.1g007379m.g, orange1.1g042205m.g, orange1.1g040418m.g, orange1.1g038280m.g, orange1.1g025474m.g, orange1.1g039263m.g, orange1.1g008290m.g, orange1.1g041372m.g, orange1.1g047656m.g, orange1.1g021305m.g, orange1.1g026103m.g, orange1.1g007633m.g, orange1.1g042775m.g, orange1.1g025548m.g, orange1.1g047609m.g, orange1.1g009336m.g, orange1.1g042592m.g,
orange1.1g025697m.g, orange1.1g036470m.g, orange1.1g040816m.g, orange1.1g046674m.g, orange1.1g029280m.g, orange1.1g014047m.g, orange1.1g008489m.g, orange1.1g018414m.g, orange1.1g048594m.g, orange1.1g042882m.g, orange1.1g041437m.g, orange1.1g042816m.g, orange1.1g026304m.g, orange1.1g004116m.g, orange1.1g009837m.g, orange1.1g034976m.g, orange1.1g036852m.g, orange1.1g038608m.g, orange1.1g041652m.g, orange1.1g013684m.g, orange1.1g006793m.g, orange1.1g035212m.g, orange1.1g041932m.g, orange1.1g028718m.g, orange1.1g037110m.g,
orange1.1g046359m.g, orange1.1g047980m.g, orange1.1g005652m.g, orange1.1g024818m.g, orange1.1g045846m.g, orange1.1g013866m.g, orange1.1g008025m.g, orange1.1g030031m.g, orange1.1g045400m.g, orange1.1g000316m.g, orange1.1g004758m.g, orange1.1g008271m.g, orange1.1g048365m.g, orange1.1g016692m.g, orange1.1g017316m.g, orange1.1g014207m.g, orange1.1g036912m.g, orange1.1g037784m.g, orange1.1g008192m.g, orange1.1g034774m.g, orange1.1g036294m.g, orange1.1g021186m.g, orange1.1g045092m.g, orange1.1g000307m.g, orange1.1g024608m.g,
orange1.1g014969m.g, orange1.1g046656m.g, orange1.1g028975m.g, orange1.1g035264m.g, orange1.1g005923m.g, orange1.1g029322m.g, orange1.1g007602m.g, orange1.1g037603m.g, orange1.1g023867m.g, orange1.1g022175m.g, orange1.1g042181m.g, orange1.1g012649m.g, orange1.1g002387m.g, orange1.1g008939m.g, orange1.1g021764m.g, orange1.1g021449m.g, orange1.1g039881m.g, orange1.1g016687m.g, orange1.1g037380m.g, orange1.1g027507m.g, orange1.1g007743m.g, orange1.1g047936m.g, orange1.1g031397m.g, orange1.1g047996m.g, orange1.1g039325m.g,
orange1.1g029129m.g, orange1.1g009690m.g, orange1.1g005119m.g, orange1.1g043951m.g, orange1.1g047431m.g, orange1.1g034592m.g, orange1.1g008153m.g, orange1.1g043930m.g, orange1.1g030373m.g, orange1.1g040059m.g, orange1.1g048602m.g, orange1.1g033108m.g, orange1.1g010522m.g, orange1.1g007864m.g, orange1.1g041516m.g, orange1.1g030815m.g, orange1.1g033023m.g, orange1.1g010845m.g, orange1.1g032837m.g, orange1.1g036692m.g, orange1.1g038784m.g, orange1.1g014260m.g, orange1.1g022529m.g, orange1.1g041048m.g, orange1.1g008599m.g,
orange1.1g036758m.g, orange1.1g029241m.g, orange1.1g001741m.g, orange1.1g018357m.g, orange1.1g036790m.g, orange1.1g041202m.g, orange1.1g024192m.g, orange1.1g044642m.g, orange1.1g043929m.g, orange1.1g005504m.g, orange1.1g000054m.g, orange1.1g042660m.g, orange1.1g014839m.g, orange1.1g035193m.g, orange1.1g046996m.g, orange1.1g024650m.g, orange1.1g014245m.g, orange1.1g047701m.g, orange1.1g043301m.g, orange1.1g022539m.g, orange1.1g023604m.g, orange1.1g022743m.g, orange1.1g038870m.g, orange1.1g041994m.g, orange1.1g038360m.g,
orange1.1g011968m.g, orange1.1g041168m.g, orange1.1g019394m.g, orange1.1g047004m.g, orange1.1g005554m.g, orange1.1g031752m.g, orange1.1g035963m.g, orange1.1g034659m.g, orange1.1g006838m.g, orange1.1g042794m.g, orange1.1g007248m.g, orange1.1g005108m.g, orange1.1g039837m.g, orange1.1g032071m.g, orange1.1g021047m.g, orange1.1g012466m.g, orange1.1g014516m.g, orange1.1g046534m.g, orange1.1g034561m.g, orange1.1g047993m.g, orange1.1g037396m.g, orange1.1g037354m.g, orange1.1g025311m.g, orange1.1g025623m.g, orange1.1g046199m.g,
orange1.1g042966m.g, orange1.1g046738m.g, orange1.1g039349m.g, orange1.1g042835m.g, orange1.1g042421m.g, orange1.1g045071m.g, orange1.1g036072m.g, orange1.1g042118m.g, orange1.1g034514m.g, orange1.1g011853m.g, orange1.1g047356m.g, orange1.1g026591m.g, orange1.1g011989m.g, orange1.1g039813m.g, orange1.1g033663m.g, orange1.1g018903m.g, orange1.1g001908m.g, orange1.1g047739m.g, orange1.1g011737m.g, orange1.1g041097m.g, orange1.1g036368m.g, orange1.1g042861m.g, orange1.1g039656m.g, orange1.1g047610m.g, orange1.1g041011m.g,
orange1.1g004702m.g, orange1.1g042084m.g, orange1.1g023289m.g, orange1.1g042408m.g, orange1.1g035642m.g, orange1.1g037050m.g, orange1.1g035882m.g, orange1.1g044480m.g, orange1.1g040653m.g, orange1.1g004364m.g, orange1.1g042810m.g, orange1.1g047144m.g, orange1.1g047535m.g, orange1.1g008964m.g, orange1.1g037320m.g, orange1.1g041294m.g, orange1.1g041440m.g, orange1.1g012237m.g, orange1.1g043166m.g, orange1.1g005749m.g, orange1.1g014530m.g, orange1.1g023733m.g, orange1.1g038724m.g, orange1.1g044645m.g, orange1.1g029415m.g,
orange1.1g019639m.g, orange1.1g013040m.g, orange1.1g042756m.g, orange1.1g003349m.g, orange1.1g041027m.g, orange1.1g007610m.g, orange1.1g029183m.g, orange1.1g003528m.g, orange1.1g046047m.g, orange1.1g045691m.g, orange1.1g032005m.g, orange1.1g036091m.g, orange1.1g047787m.g, orange1.1g006291m.g, orange1.1g047316m.g, orange1.1g042294m.g, orange1.1g048384m.g, orange1.1g045828m.g, orange1.1g004122m.g, orange1.1g006985m.g, orange1.1g044431m.g, orange1.1g037191m.g, orange1.1g030123m.g, orange1.1g039619m.g, orange1.1g015817m.g,
orange1.1g015072m.g, orange1.1g045681m.g, orange1.1g042165m.g, orange1.1g046689m.g, orange1.1g018591m.g, orange1.1g031226m.g, orange1.1g034035m.g, orange1.1g040792m.g, orange1.1g017601m.g, orange1.1g021766m.g, orange1.1g040997m.g, orange1.1g045655m.g, orange1.1g038518m.g, orange1.1g040479m.g, orange1.1g035877m.g, orange1.1g028069m.g, orange1.1g013135m.g, orange1.1g013839m.g, orange1.1g042307m.g, orange1.1g035431m.g, orange1.1g037016m.g, orange1.1g038206m.g, orange1.1g045025m.g, orange1.1g048360m.g, orange1.1g037899m.g,
orange1.1g006579m.g, orange1.1g035276m.g, orange1.1g030333m.g, orange1.1g048019m.g, orange1.1g027379m.g, orange1.1g006263m.g, orange1.1g031475m.g, orange1.1g004684m.g, orange1.1g037985m.g, orange1.1g027236m.g, orange1.1g036197m.g, orange1.1g035660m.g, orange1.1g038194m.g, orange1.1g005507m.g, orange1.1g025088m.g, orange1.1g048191m.g, orange1.1g044055m.g, orange1.1g019390m.g, orange1.1g036740m.g, orange1.1g015254m.g, orange1.1g000165m.g, orange1.1g040389m.g, orange1.1g029422m.g, orange1.1g019845m.g, orange1.1g045516m.g
